MapMan bin: DNA damage response > nucleotide excision repair (NER) > multi-functional TFIIh complex > CAK kinase module > cyclin subunit
Species: Chenopodium quinoa
Database: MapMan bin assignment (PLAZA 5.0)
Identifier: 14.6.3.1.2
Parent bin: DNA damage response > nucleotide excision repair (NER) > multi-functional TFIIh complex > CAK kinase module

Genes assigned to this bin (2):
- AUR62005165
- LOC110736891 (cyclin-H1-1-like)
